Organism: Mycobacterium tuberculosis H37Ra. Proteins placed by automatic annotation (unreviewed entries).

Sub-pathway: IMP from hypoxanthine
Step 1 of 1: hypoxanthine phosphoribosyltransferase (EC 2.4.2.8). Genes: hpt (MRA_3660, A5U8U8)
  IMP + diphosphate = hypoxanthine + 5-phospho-alpha-D-ribose 1-diphosphate [RHEA:17973]
  GMP + diphosphate = guanine + 5-phospho-alpha-D-ribose 1-diphosphate [RHEA:25424]

Pathway: IMP biosynthesis via salvage pathway (purine metabolism) in Mycobacterium tuberculosis H37Ra.
